Organism: Streptomyces pluripotens. Proteins placed by automatic annotation (unreviewed entries).

Sub-pathway: dUMP from dCTP
Step 1 of 1: dCTP deaminase (dUMP-forming) (EC 3.5.4.30). Genes: dcd (LK07_15890, A0A221NZD0)
  dCTP + 2 H2O = dUMP + NH4(+) + diphosphate [RHEA:19205]

Sub-pathway: dUMP from dCTP (dUTP route)
Step 2 of 2: dUTP diphosphatase (EC 3.6.1.23). Genes: dut (LK07_26565, A0A221P454)
  dUTP + H2O = dUMP + diphosphate + H(+) [RHEA:10248]

Pathway: dUMP biosynthesis (pyrimidine metabolism) in Streptomyces pluripotens.
